AGORA2 Anaerococcus vaginalis ATCC 51170: Beta-alanine metabolism
Organism: Anaerococcus vaginalis ATCC 51170
5 reactions and 3 genes.

- 3-hydroxypropanoyl-CoA(4-) + H2O -> 3-hydroxypropionate + CoA + H+ in the cytosol. 3-Hydroxyisobutyryl-Coenzyme A Hydrolase (EC 3.1.2.4), encoded by g.2788.peg.1432.
- 4-Aminobutanal + H2O + NAD+ -> 4-Aminobutanoate + 2 H+ + NADH in the cytosol. Aminobutyraldehyde Dehydrogenase (EC 1.2.1.-, 1.2.1.19, 1.2.1.3), encoded by g.2788.peg.740.
- 4-Aminobutanal + H2O + NADP+ <-> 4-Aminobutanoate + 2 H+ + NADPH in the cytosol. 4-Aminobutyraldehyde:nad[c]+ oxidoreductase (EC 1.2.1.3), encoded by g.2788.peg.740.
- L-aspartate + H+ -> beta-alanine + CO2 in the cytosol. Aspartate 1-Decarboxylase (EC 4.1.1.11, 4.1.1.15), encoded by 655811.4.1033.peg.
- beta-Aminopropion aldehyde + H2O + NAD+ -> beta-alanine + 2 H+ + NADH in the cytosol. Beta-Aminopropion Aldehyde:NAD+ Oxidoreductase, encoded by g.2788.peg.740.

Genes: g.2788.peg.1432, g.2788.peg.740, 655811.4.1033.peg